Organism: Ruegeria halocynthiae. Proteins placed by automatic annotation (unreviewed entries).

Sub-pathway: phenylpyruvate from prephenate
Step 1 of 1: prephenate dehydratase (EC 4.2.1.51). Genes: SAMN05444358_106155 (A0A1H3C5Q0)
  prephenate + H(+) = 3-phenylpyruvate + CO2 + H2O [RHEA:21648]

Pathway: L-phenylalanine biosynthesis (amino-acid biosynthesis) in Ruegeria halocynthiae.
